Fluorobenzoate degradation - Paracoccus sanguinis
KEGG pathway psan00364
Organism: Paracoccus sanguinis (Prokaryotes > Bacteria > Alphaproteobacteria > Paracoccus)
Genes are placed on KEGG's reference pathway by orthology. The organism may not use every step.
Class: Metabolism > Xenobiotics biodegradation and metabolism

Reactions
2-Fluorobenzoate => 2-Fluorocyclohexadiene-cis,cis-1,2-diol-1-carboxylate. 2-Fluorobenzoate + NADH + H+ + Oxygen <=> 2-Fluorocyclohexadiene-cis,cis-1,2-diol-1-carboxylate + NAD+ (R08100, EC 1.14.12.10). Catalysed by benzoate/toluate 1,2-dioxygenase subunit beta: benB (HGN31_00285); benzoate/toluate 1,2-dioxygenase reductase component: HGN31_00290.
2-Fluorobenzoate => 6-Fluorocyclohexadiene-cis,cis-1,2-diol-1-carboxylate. 2-Fluorobenzoate + NADH + H+ + Oxygen <=> 6-Fluorocyclohexadiene-cis,cis-1,2-diol-1-carboxylate + NAD+ (R08101, EC 1.14.12.10). Catalysed by benzoate/toluate 1,2-dioxygenase subunit beta: benB; benzoate/toluate 1,2-dioxygenase reductase component: HGN31_00290.
3-Fluorocatechol => 2-Fluoro-cis,cis-muconate. 3-Fluorocatechol + Oxygen <=> 2-Fluoro-cis,cis-muconate (R08114, EC 1.13.11.1). Catalysed by catechol 1,2-dioxygenase: catA (HGN31_00275).
4-Fluorocatechol => 3-Fluoro-cis,cis-muconate. 4-Fluorocatechol + Oxygen <=> 3-Fluoro-cis,cis-muconate (R08115, EC 1.13.11.1). Catalysed by catechol 1,2-dioxygenase: catA.
3-Fluoro-cis,cis-muconate <=> 4-Fluoromuconolactone (R08116, EC 5.5.1.1). Catalysed by muconate cycloisomerase: HGN31_00265.
3-Fluorobenzoate => 3-Fluorocyclohexadiene-cis,cis-1,2-diol-1-carboxylate. 3-Fluorobenzoate + NADH + Oxygen + H+ <=> 3-Fluorocyclohexadiene-cis,cis-1,2-diol-1-carboxylate + NAD+ (R08108, EC 1.14.12.10). Catalysed by benzoate/toluate 1,2-dioxygenase subunit beta: benB; benzoate/toluate 1,2-dioxygenase reductase component: HGN31_00290.
3-Fluorocyclohexadiene-cis,cis-1,2-diol-1-carboxylate => 3-Fluorocatechol. 3-Fluorocyclohexadiene-cis,cis-1,2-diol-1-carboxylate + NAD+ <=> 3-Fluorocatechol + NADH + CO2 + H+ (R08111, EC 1.3.1.25). Catalysed by dihydroxycyclohexadiene carboxylate dehydrogenase: HGN31_00295.
3-Fluorobenzoate => 5-Fluorocyclohexadiene-cis,cis-1,2-diol-1-carboxylate. 3-Fluorobenzoate + NADH + H+ + Oxygen <=> 5-Fluorocyclohexadiene-cis,cis-1,2-diol-1-carboxylate + NAD+ (R08109, EC 1.14.12.10). Catalysed by benzoate/toluate 1,2-dioxygenase subunit beta: benB; benzoate/toluate 1,2-dioxygenase reductase component: HGN31_00290.
5-Fluorocyclohexadiene-cis,cis-1,2-diol-1-carboxylate => 4-Fluorocatechol. 5-Fluorocyclohexadiene-cis,cis-1,2-diol-1-carboxylate + NAD+ <=> 4-Fluorocatechol + NADH + CO2 + H+ (R08112, EC 1.3.1.25). Catalysed by dihydroxycyclohexadiene carboxylate dehydrogenase: HGN31_00295.
4-Fluorobenzoate => 4-Fluorocyclohexadiene-cis,cis-1,2-diol-1-carboxylate. 4-Fluorobenzoate + NADH + H+ + Oxygen <=> 4-Fluorocyclohexadiene-cis,cis-1,2-diol-1-carboxylate + NAD+ (R08110, EC 1.14.12.10). Catalysed by benzoate/toluate 1,2-dioxygenase subunit beta: benB; benzoate/toluate 1,2-dioxygenase reductase component: HGN31_00290.
4-Fluorocyclohexadiene-cis,cis-1,2-diol-1-carboxylate => 4-Fluorocatechol. 4-Fluorocyclohexadiene-cis,cis-1,2-diol-1-carboxylate + NAD+ <=> 4-Fluorocatechol + NADH + CO2 + H+ (R08113, EC 1.3.1.25). Catalysed by dihydroxycyclohexadiene carboxylate dehydrogenase: HGN31_00295.
